Organism: Cytobacillus horneckiae. Proteins placed by automatic annotation (unreviewed entries).

Sub-pathway: (S)-dihydroorotate from bicarbonate
Step 1 of 3: carbamoyl-phosphate synthase (glutamine-hydrolyzing) (EC 6.3.5.5); glutaminase (EC 3.5.1.2). Genes: carA (CWS20_14815, A0A2N0ZF30), carA (CWS20_13355, A0A2N0ZGB1), carA (CWS20_03150, A0A2N0ZM85)
  hydrogencarbonate + L-glutamine + 2 ATP + H2O = carbamoyl phosphate + L-glutamate + 2 ADP + phosphate + 2 H(+) [RHEA:18633]
  L-glutamine + H2O = L-glutamate + NH4(+) [RHEA:15889]
Step 1 of 3: carbamoyl-phosphate synthase (glutamine-hydrolyzing) (EC 6.3.5.5); carbamoyl-phosphate synthase (ammonia) (EC 6.3.4.16). Genes: carB (CWS20_14820, A0A2N0ZF31), carB (CWS20_03145, A0A2N0ZM69)
  hydrogencarbonate + L-glutamine + 2 ATP + H2O = carbamoyl phosphate + L-glutamate + 2 ADP + phosphate + 2 H(+) [RHEA:18633]
  hydrogencarbonate + NH4(+) + 2 ATP = carbamoyl phosphate + 2 ADP + phosphate + 2 H(+) [RHEA:18029]
Step 2 of 3: aspartate carbamoyltransferase (EC 2.1.3.2). Genes: pyrB (CWS20_03160, A0A2N0ZM77)
  carbamoyl phosphate + L-aspartate = N-carbamoyl-L-aspartate + phosphate + H(+) [RHEA:20013]
Step 3 of 3: dihydroorotase (EC 3.5.2.3). Genes: pyrC (CWS20_03155, A0A2N0ZMA3)
  (S)-dihydroorotate + H2O = N-carbamoyl-L-aspartate + H(+) [RHEA:24296]

Sub-pathway: orotate from (S)-dihydroorotate (NAD(+) route)
Step 1 of 1: dihydroorotate dehydrogenase (NAD(+)) (EC 1.3.1.14). Genes: pyrD (CWS20_03135, A0A2N0ZM84)
  (S)-dihydroorotate + NAD(+) = orotate + NADH + H(+) [RHEA:13513]
  (S)-dihydroorotate + A = orotate + AH2 [RHEA:18073]

Sub-pathway: UMP from orotate
Step 1 of 2: orotate phosphoribosyltransferase (EC 2.4.2.10). Genes: pyrE (CWS20_03125, A0A2N0ZM96)
  orotidine 5'-phosphate + diphosphate = orotate + 5-phospho-alpha-D-ribose 1-diphosphate [RHEA:10380]
Step 2 of 2: orotidine-5'-phosphate decarboxylase (EC 4.1.1.23). Genes: pyrF (CWS20_03130, A0A2N0ZM91)
  orotidine 5'-phosphate + H(+) = UMP + CO2 [RHEA:11596]

Not placed at a step:
Other members. Genes: pyrK (CWS20_03140, A0A2N0ZM80)

Pathway: UMP biosynthesis via de novo pathway (pyrimidine metabolism) in Cytobacillus horneckiae.
